EMBL GEMs Bacillus lonarensis 25nlg: Anaplerotic Reactions
Organism: Bacillus lonarensis 25nlg
5 reactions and 6 genes.
The model file names no subsystems; reactions are grouped by the subsystem or pathway that their identifiers have in BiGG, VMH, KEGG or MetaCyc, so a group may be only a fragment of its pathway.

1. Isocitrate lyase, EC 4.1.3.1
   Isocitrate => Glyoxylate + Succinate  (cytosol)
   Genes: WP_090774826.1

2. Malate synthase, EC 2.3.3.9
   Acetyl-CoA + Glyoxylate + H2O => CoA + H+ + L-Malate  (cytosol)
   Genes: WP_090774825.1

3. Malic enzyme (NADP), EC 1.1.1.40
   L-Malate + NADP+ => CO2 + NADPH + Pyruvate  (cytosol)
   Genes: WP_090774502.1

4. Inorganic diphosphatase, EC 3.6.1.1
   H2O + Diphosphate => H+ + 2 Phosphate  (cytosol)
   Genes: WP_090774495.1 or WP_090776327.1

5. Phosphoenolpyruvate carboxykinase, EC 4.1.1.49
   ATP + Oxaloacetate => ADP + CO2 + Phosphoenolpyruvate  (cytosol)
   Genes: WP_090775820.1

Genes: WP_090774826.1, WP_090774825.1, WP_090774502.1, WP_090774495.1, WP_090776327.1, WP_090775820.1